Lipoate biosynthesis in Phocaeicola salanitronis DSM 18170

Genome GCF_000190575.1 (Bacteroidota); 2 of 3 orthologous groups present.

- LipA, Lipoate synthase (COG0320; EC 2.8.1.8): BACSA_RS08280 (WP_041583945.1, 283 aa)
- LipB, Lipoate-protein ligase B (COG0321; EC 2.3.1.181): BACSA_RS03340 (WP_013616710.1, 223 aa)
Not found in this genome: LplA (COG0095)
